EMBL GEMs Psychroflexus halocasei DSM 23581: Transport, Outer Membrane
Organism: Psychroflexus halocasei DSM 23581
14 reactions and 3 genes.
The model file names no subsystems; reactions are grouped by the subsystem or pathway that their identifiers have in BiGG, VMH, KEGG or MetaCyc, so a group may be only a fragment of its pathway.

1. 2-oxobutanoate transport via diffusion (extracellular to periplasm) (2OBUTtex)
   2-Oxobutanoate [extracellular space] ⇌ 2-Oxobutanoate [periplasm]
   Genes: WP_093238773.1 or WP_093245481.1

2. Arsenate transporter (extracellular to periplasm) (ASO4tex)
   Arsenate [extracellular space] ⇌ Arsenate [periplasm]
   Genes: WP_093238773.1 or WP_093245481.1

3. Catechol transport via diffusion  extracellular to periplasm (CATECHOLtex)
   Catechol [extracellular space] ⇌ Catechol [periplasm]

4. Fatty acid (dodecanoate) transport via facilitated irreversible diffusion (extracellular to periplasm) (DDCAtexi)
   Dodecanoate (n-C12:0) [extracellular space] → Dodecanoate (n-C12:0) [periplasm]
   Genes: WP_093238153.1

5. Guanine transport via diffusion (extracellular to periplasm) (GUAtex)
   Guanine [extracellular space] ⇌ Guanine [periplasm]
   Genes: WP_093238773.1 or WP_093245481.1

6. Hexadecanoate transport via facilitated irreversible diffusion (extracellular to periplasm) (HDCAtexi)
   Hexadecanoate (n-C16:0) [extracellular space] → Hexadecanoate (n-C16:0) [periplasm]
   Genes: WP_093238153.1

7. Hexadecenoate transport via facilitated irreversible diffusion (extracellular to periplasm) (HDCEAtexi)
   Hexadecenoate (n-C16:1) [extracellular space] → Hexadecenoate (n-C16:1) [periplasm]
   Genes: WP_093238153.1

8. Isobutyrate transport via diffusion (extracellular to periplasm) (IBTtex)
   Isobutyrate [extracellular space] ⇌ Isobutyrate [periplasm]
   Genes: WP_093238773.1 or WP_093245481.1

9. KDO(2)-lipid IV A transport via vector (periplasm to extracellular) (K2L4Atex)
   KDO(2)-lipid IV(A) [periplasm] → KDO(2)-lipid IV(A) [extracellular space]

10. Octadecanoate transport via facilitated irreversible diffusion (extracellular to periplasm) (OCDCAtexi)
   Octadecanoate (n-C18:0) [extracellular space] → Octadecanoate (n-C18:0) [periplasm]
   Genes: WP_093238153.1

11. Oxalate:Formate antiporter (extracellular to periplasm) (OXFOtex)
   Oxalate [extracellular space] ⇌ Oxalate [periplasm]
   Genes: WP_093238773.1 or WP_093245481.1

12. Toluene  outer membrane porin transport (TOLtex)
   Toluene [extracellular space] ⇌ Toluene [periplasm]
   Genes: WP_093238773.1 or WP_093245481.1

13. Tetradecanoate transport via facilitated irreversible diffusion (extracellular to periplasm) (TTDCAtexi)
   Tetradecanoate (n-C14:0) [extracellular space] → Tetradecanoate (n-C14:0) [periplasm]
   Genes: WP_093238153.1

14. Tetradecenoate transport via facilitated irreversible diffusion (extracellular to periplasm) (TTDCEAtexi)
   Tetradecenoate (n-C14:1) [extracellular space] → Tetradecenoate (n-C14:1) [periplasm]
   Genes: WP_093238153.1